# Valine, leucine and isoleucine degradation - Candidatus Sulfurimonas marisnigri
KEGG pathway smas00280
Organism: Candidatus Sulfurimonas marisnigri (Prokaryotes > Bacteria > Campylobacterota > Sulfurimonas)
Projected from a reference pathway through KEGG orthologs, so not all of it need apply to this organism.
Class: Metabolism > Amino acid metabolism

Reactions
* L-Leucine <=> 4-Methyl-2-oxopentanoate. L-Leucine + 2-Oxoglutarate <=> 4-Methyl-2-oxopentanoate + L-Glutamate (R01090, EC 2.6.1.42). Catalysed by branched-chain amino acid aminotransferase: HUE87_11115.
* Enzyme N6-(dihydrolipoyl)lysine => Enzyme N6-(lipoyl)lysine. Enzyme N6-(dihydrolipoyl)lysine + NAD+ <=> Enzyme N6-(lipoyl)lysine + NADH + H+ (R07618, EC 1.8.1.4). Catalysed by dihydrolipoyl dehydrogenase: HUE87_05230, lpdA (HUE87_11655).
* L-Valine <=> 3-Methyl-2-oxobutanoic acid. L-Valine + 2-Oxoglutarate <=> 3-Methyl-2-oxobutanoic acid + L-Glutamate (R01214, EC 2.6.1.42). Catalysed by branched-chain amino acid aminotransferase: HUE87_11115.
* L-Isoleucine <=> (S)-3-Methyl-2-oxopentanoic acid. L-Isoleucine + 2-Oxoglutarate <=> (S)-3-Methyl-2-oxopentanoic acid + L-Glutamate (R02199, EC 2.6.1.42). Catalysed by branched-chain amino acid aminotransferase: HUE87_11115.
